UDP-alpha-D-glucuronate biosynthesis in Patagioenas fasciata monilis

Class: Nucleotide-sugar biosynthesis. Proteins placed by automatic annotation (unreviewed entries).

Sub-pathway: UDP-alpha-D-glucuronate from UDP-alpha-D-glucose
Step 1 of 1: UDP-glucose 6-dehydrogenase (EC 1.1.1.22). Genes: UGDH (AV530_017344, A0A1V4JG60)
  UDP-alpha-D-glucose + 2 NAD(+) + H2O = UDP-alpha-D-glucuronate + 2 NADH + 3 H(+) [RHEA:23596]
